# Cellular respiration > glycolysis > methylglyoxal degradation > D-lactate dehydrogenase

Organism: Zea mays
Source: MapMan bin assignment (PLAZA 5.0)

Genes assigned to this bin (1):
- LOC100275430 (uncharacterized LOC100275430)

Identifier: 2.1.2.4
Parent bin: Cellular respiration > glycolysis > methylglyoxal degradation
